# Cellular respiration > oxidative phosphorylation > NADH dehydrogenase complex > non-core modules > beta subcomplex > component NDUFB7

Organism: Acer truncatum
Source: MapMan bin assignment (PLAZA 5.0)

Genes assigned to this bin (1):
- Atru.chr11.1034

Identifier: 2.4.1.4.2.5
Parent bin: Cellular respiration > oxidative phosphorylation > NADH dehydrogenase complex > non-core modules > beta subcomplex
